# Endocytosis - Prunus avium (sweet cherry)
KEGG pathway pavi04144
Organism: Prunus avium (sweet cherry) (Eukaryotes > Plants > Eudicots > Rose family)
Projected from a reference pathway through KEGG orthologs, so not all of it need apply to this organism.
Class: Cellular Processes > Transport and catabolism

Endocytosis is a mechanism for cells to remove ligands, nutrients, and plasma membrane (PM) proteins, and lipids from the cell surface, bringing them into the cell interior. Transmembrane proteins entering through clathrin-dependent endocytosis (CDE) have sequences in their cytoplasmic domains that bind to the APs (adaptor-related protein complexes) and enable their rapid removal from the PM. In addition to APs and clathrin, there are numerous accessory proteins including dynamin. Depending on the various proteins that enter the endosome membrane, these cargoes are sorted to distinct destinations. Some cargoes, such as nutrient receptors, are recycled back to the PM. Ubiquitylated membrane proteins, such as activated growth-factor receptors, are sorted into intraluminal vesicles and eventually end up in the lysosome lumen via multivesicular endosomes (MVEs). There are distinct mechanisms of clathrin-independent endocytosis (CIE) depending upon the cargo and the cell type.

Interactions and regulation (reference wiring, genes placed by orthology):
- Key: -> activation, -| inhibition, => induced expression, =| repressed expression, --- binding, -+- dissociation, ..> indirect effect, -/- lost interaction, ... state change.
- 110771223 [CHMP5] --- SKD1
- SKD1 --- EXT-LIKE
- 110755758 [CHMP7] --- 110744825 [CHMP4A_B]/110751074 [CHMP4A_B]
- 110744825 [CHMP4A_B]/110751074 [CHMP4A_B] --- 110765385 [PDCD6IP]
- VPS46.2 --- the complex of SKD1 + EXT-LIKE; VPS2.1/VPS2.2/VPS2.3

Genes:
- 110744930: phosphatidylinositol 4-phosphate 5-kinase 7-like [K00889; EC 2.7.1.68]
- PIPK10 (110751826): putative phosphatidylinositol 4-phosphate 5-kinase 11 isoform X1 [K00889; EC 2.7.1.68]
- PIP5K2 (110753354): phosphatidylinositol 4-phosphate 5-kinase 1 [K00889; EC 2.7.1.68]
- 110758100: phosphatidylinositol 4-phosphate 5-kinase 5-like [K00889; EC 2.7.1.68]
- 110765214: phosphatidylinositol 4-phosphate 5-kinase 6-like isoform X1 [K00889; EC 2.7.1.68]
- PIP5K9 (110765306): phosphatidylinositol 4-phosphate 5-kinase 9 [K00889; EC 2.7.1.68]
- 110746315: phospholipase
- gamma: 1-like [K01115; EC 3.1.4.4]
- 110746642: phospholipase
- delta-like: phospholipase D1/2 [K01115; EC 3.1.4.4]
- 110748110: phospholipase
- beta: 1-like [K01115; EC 3.1.4.4]
- PLDP1 (110750248): phospholipase
- zeta: 1 isoform X1 [K01115; EC 3.1.4.4]
- 110750406: phospholipase
- alpha: 1 [K01115; EC 3.1.4.4]
- 110759947: phospholipase
- PLDDELTA (110761359): phospholipase
- delta: phospholipase D1/2 [K01115; EC 3.1.4.4]
- 110762853: phospholipase
- 110763796: phospholipase
- 110765770: phospholipase
- 110767803: phospholipase
- PLDEPSILON (110767808): phospholipase
- 110746015: dynamin-2A-like isoform X1 [K01528; EC 3.6.5.5]
- 110749734: clathrin heavy chain 1 isoform X1 [K04646]
- 110758677: clathrin heavy chain 1-like [K04646]
- ALPHA-ADR (110755312): AP-2 complex subunit alpha-1-like isoform X1 [K11824]
- 110768016: AP-2 complex subunit mu [K11826]
- 110767419: AP-2 complex subunit sigma [K11827]
- 110744820: clathrin interactor EPSIN 1 [K12471]
- 110748996: epsin-3 [K12471]
- 110756642: epsin-3-like [K12471]
- 110768842: clathrin interactor 1 [K12471]
- 110769281: clathrin interactor EPSIN 2 isoform X1 [K12471]
- 110753766: protein EARLY-RESPONSIVE TO DEHYDRATION 7, chloroplastic-like [K19366]
- 110758629: protein EARLY-RESPONSIVE TO DEHYDRATION 7, chloroplastic-like [K19366]
- 110764715: vegetative cell wall protein gp1-like [K23612]
- ARP2 (110764447): actin-related protein 2 [K17260]
- DIS1 (110760540): actin-related protein 3 [K18584]
- 110744499: actin-related protein 2/3 complex subunit 1B-like [K05757]
- ARPC2B (110745717): actin-related protein 2/3 complex subunit 2B [K05758]
- DIS2 (110754832): actin-related protein 2/3 complex subunit 2A isoform X1 [K05758]
- ARPC3 (110752560): actin-related protein 2/3 complex subunit 3 isoform X1 [K05756]
- 110748147: actin-related protein 2/3 complex subunit 4-like [K05755]
- ARPC4 (110771039): actin-related protein 2/3 complex subunit 4 [K05755]
- 110771188: actin-related protein 2/3 complex subunit 5A [K05754]
- 110744778: heat shock cognate 70 kDa protein-like [K03283]
- 110744779: probable mediator of RNA polymerase II transcription subunit 37c isoform X1 [K03283]
- 110744959: probable mediator of RNA polymerase II transcription subunit 37c [K03283]
- 110745167: heat shock cognate 70 kDa protein-like [K03283]
- 110745168: heat shock 70 kDa protein 18-like [K03283]
- 110745449: heat shock cognate 70 kDa protein-like [K03283]
- 110745450: heat shock 70 kDa protein 18-like [K03283]
- 110745452: heat shock cognate 70 kDa protein-like [K03283]
- 110747069: heat shock 70 kDa protein-like [K03283]
- 110748752: heat shock cognate 70 kDa protein-like [K03283]
- 110753499: heat shock cognate 70 kDa protein-like [K03283]
- 110755618: heat shock cognate 70 kDa protein-like [K03283]
- 110756596: probable mediator of RNA polymerase II transcription subunit 37c [K03283]
- 110756610: heat shock cognate 70 kDa protein-like [K03283]
- 110756613: heat shock cognate 70 kDa protein-like [K03283]
- 110756619: heat shock 70 kDa protein 18-like [K03283]
- 110756624: heat shock cognate 70 kDa protein-like [K03283]
- 110756625: heat shock cognate 70 kDa protein-like [K03283]
- 110756627: heat shock cognate 70 kDa protein 2 [K03283]
- 110756901: heat shock 70 kDa protein [K03283]
- 110758333: stromal 70 kDa heat shock-related protein, chloroplastic [K03283]
- 110760992: probable mediator of RNA polymerase II transcription subunit 37e [K03283]
- 110768940: heat shock cognate 70 kDa protein 2-like [K03283]
- 110769102: heat shock cognate 70 kDa protein-like [K03283]
- 110770123: heat shock cognate 70 kDa protein-like [K03283]
- 110770125: heat shock 70 kDa protein 18-like [K03283]
- 110770720: heat shock 70 kDa protein 18-like [K03283]
- 110770721: heat shock cognate 70 kDa protein-like [K03283]
- 110770725: probable mediator of RNA polymerase II transcription subunit 37c [K03283]
- 110770997: probable mediator of RNA polymerase II transcription subunit 37c [K03283]
- 110770998: heat shock 70 kDa protein 18-like [K03283]
- 110770999: heat shock cognate 70 kDa protein-like [K03283]
- 110771000: heat shock cognate 70 kDa protein-like [K03283]
- 110771001: heat shock cognate 70 kDa protein-like [K03283]
- 110774304: heat shock 70 kDa protein-like [K03283]
- CPA (110759198): F-actin-capping protein subunit alpha [K10364]
- CPB (110761556): probable F-actin-capping protein subunit beta [K10365]
- MAG1 (110752111): vacuolar protein sorting-associated protein 29 [K18467]
- 110749642: vacuolar protein sorting-associated protein 26A [K18466]
- 110757967: vacuolar protein sorting-associated protein 35A-like [K18468]
- 110768199: vacuolar protein sorting-associated protein 35B-like isoform X1 [K18468]
- AMSH2 (110753201): AMSH-like ubiquitin thioesterase 2 isoform X1 [K11866; EC 3.4.19.12]
- AMSH1 (110754130): AMSH-like ubiquitin thioesterase 1 [K11866; EC 3.4.19.12]
- 110763749: AMSH-like ubiquitin thioesterase 3 [K11866; EC 3.4.19.12]
- 110763751: AMSH-like ubiquitin thioesterase 3 [K11866; EC 3.4.19.12]
- RAB7A (110745363): ras-related protein Rab7-like isoform X1 [K07897; EC 3.6.5.2]
- 110745478: ras-related protein Rab7-like [K07897; EC 3.6.5.2]
- 110765316: ras-related protein Rab7 [K07897; EC 3.6.5.2]
- 110769510: ras-related protein Rab7 [K07897; EC 3.6.5.2]
- 110770244: ras-related protein Rab7 [K07897; EC 3.6.5.2]
- 110745990: protein ELC-like isoform X1 [K12183]
- 110746526: protein ELC-like isoform X1 [K12183]
- 110763712: protein ELC-like [K12183]
- 110770636: protein ELC-like isoform X1 [K12183]
- VPS28-1 (110757977): vacuolar protein sorting-associated protein 28 homolog 1 [K12184]
- VPS37-1 (110754225): vacuolar protein-sorting-associated protein 37 homolog 2 [K12185]
- VPS22 (110758160): vacuolar protein sorting-associated protein 22 homolog 1 [K12188]
- 110749894: vacuolar protein sorting-associated protein 36-like [K12190]
- 110749895: vacuolar protein sorting-associated protein 36-like [K12190]
- VPS25 (110773348): vacuolar protein sorting-associated protein 25 [K12189]
- 110769996: vacuolar protein sorting-associated protein 20 homolog 2-like [K12195]
- 110744825: vacuolar protein sorting-associated protein 32 homolog 2-like [K12194]
- 110751074: vacuolar protein sorting-associated protein 32 homolog 2 [K12194]
- 110755423: vacuolar protein sorting-associated protein 24 homolog 1-like [K12193]
- 110765489: vacuolar protein sorting-associated protein 24 homolog 1-like [K12193]
- VPS2.1 (110749215): vacuolar protein sorting-associated protein 2 homolog 1 [K12191]
- VPS2.2 (110764939): vacuolar protein sorting-associated protein 2 homolog 2-like [K12191]
- VPS2.3 (110757531): vacuolar protein sorting-associated protein 2 homolog 3 [K12192]
- 110755758: charged multivesicular body protein 7 isoform X1 [K15053]
- SKD1 (110763308): protein SUPPRESSOR OF K(+) TRANSPORT GROWTH DEFECT 1 [K12196]
- EXT-LIKE (110749370): protein HOMOLOG OF MAMMALIAN LYST-INTERACTING PROTEIN 5 [K12199]
- VPS46.2 (110769913): ESCRT-related protein CHMP1B [K12197]
- 110771223: vacuolar protein sorting-associated protein 60.1-like isoform X1 [K12198]
- 110765385: vacuolar-sorting protein BRO1 [K12200]
- 110753693: maspardin [K19367]
- SNX1 (110761470): sorting nexin 1 isoform X1 [K17917]
- RHA1 (110761466): ras-related protein RABF2b isoform X1 [K07887]
- 110768296: ras-related protein RHN1-like isoform X1 [K07887]
- 110769536: ras-related protein RHN1-like isoform X1 [K07887]
- ARA6 (110773681): ras-related protein RABF1 [K07887]
- EHD1 (110751611): EH domain-containing protein 1 isoform X1 [K12483]
- 110764517: EH domain-containing protein 2-like [K12483]
- VPS45 (110761741): vacuolar protein sorting-associated protein 45 homolog [K12479]
- 110756738: ras-related protein RABE1c-like [K07901]
- 110761007: ras-related protein RABE1a [K07901]
- 110762083: ras-related protein RABE1c-like [K07901]
- 110756099: ras-related protein RIC2 [K07904]
- 110756585: ras-related protein Rab2BV-like [K07904]
- 110757569: ras-related protein RABA1b [K07904]
- RAB11C (110765694): ras-related protein RABA2a [K07904]
- 110769739: ras-related protein Rab11D [K07904]
- 110770420: ras-related protein RABA1f [K07904]
- RABA2D (110773464): ras-related protein Rab2BV [K07904]
- RABA1G (110774463): ras-related protein RABA1f [K07904]
- ARK2 (110766727): LOW QUALITY PROTEIN: kinesin-like protein KIN-UB [K10396; EC 5.6.1.3]
- 110746026: probable ADP-ribosylation factor GTPase-activating protein AGD15 isoform X1 [K12486]
- 110755480: ADP-ribosylation factor GTPase-activating protein AGD12-like [K12486]
- 110757997: probable ADP-ribosylation factor GTPase-activating protein AGD5 isoform X1 [K12486]
- 110772619: probable ADP-ribosylation factor GTPase-activating protein AGD11 [K12486]
- AGD5 (110772944): probable ADP-ribosylation factor GTPase-activating protein AGD5 [K12486]
- 110754554: ADP-ribosylation factor GTPase-activating protein AGD2-like isoform X1 [K12489]
- 110756973: ADP-ribosylation factor GTPase-activating protein AGD3-like isoform X1 [K12489]
- SFC (110764905): ADP-ribosylation factor GTPase-activating protein AGD3 [K12489]
- 110761002: probable ADP-ribosylation factor GTPase-activating protein AGD6 [K12492]
- 110768579: probable ADP-ribosylation factor GTPase-activating protein AGD8 [K12493]
- 110753298: brefeldin A-inhibited guanine nucleotide-exchange protein 1 isoform X1 [K18442]
- 110766800: brefeldin A-inhibited guanine nucleotide-exchange protein 2 [K18442]
- 110746369: LOW QUALITY PROTEIN: ARF guanine-nucleotide exchange factor GNL2 [K18443]
- 110756593: ARF guanine-nucleotide exchange factor GNOM-like [K18443]
- 110756630: ARF guanine-nucleotide exchange factor GNOM-like [K18443]
- ARFB1A (110744745): ADP-ribosylation factor 1-like [K07937]
- 110749580: ADP-ribosylation factor 1-like 2 [K07937]
- 110752144: ADP-ribosylation factor-like [K07937]
- 110753205: ADP-ribosylation factor 2 [K07937]
- 110755731: ADP-ribosylation factor 2-like [K07937]
- ARFA1B (110764054): ADP-ribosylation factor 1 [K07937]
- 110766063: ADP-ribosylation factor-like [K07937]
- 110769992: ADP-ribosylation factor 1-like isoform X1 [K07937]
